Organism: Carica papaya
Source: MapMan bin assignment (PLAZA 5.0)

Genes assigned to this bin (1):
- Cpa.g.sc0.144

MapMan bin: RNA biosynthesis > transcriptional regulation > transcription factor (HUA2)
Identifier: 15.5.47
Parent bin: RNA biosynthesis > transcriptional regulation
